Organism: Olea europaea
Source: MapMan bin assignment (PLAZA 5.0)

DOM34-HBS1 aberrant detection complex (3):
Oeu017963.1, Oeu033264.1, Oeu052532.1

Ribosome-associated (RQC) complex (5):
Oeu032684.1, Oeu045271.1, Oeu045272.1, Oeu050026.1, Oeu050029.1

Peptidyl-tRNA hydrolase (1):
Oeu003493.1

MapMan bin: Protein biosynthesis > mRNA quality control > NGD No-Go Decay
Identifier: 17.3.3
Parent bin: Protein biosynthesis > mRNA quality control
Child terms with annotated genes: Protein biosynthesis > mRNA quality control > NGD No-Go Decay > DOM34-HBS1 aberrant mRNA detection complex (3); Protein biosynthesis > mRNA quality control > NGD No-Go Decay > Ribosome-associated Quality Control (RQC) complex (5); Protein biosynthesis > mRNA quality control > NGD No-Go Decay > peptidyl-tRNA hydrolase (VMS1) (1)
